AMP biosynthesis via salvage pathway in Janibacter hoylei PVAS-1

Class: Purine metabolism. Proteins placed by automatic annotation (unreviewed entries).

Sub-pathway: AMP from ADP
Step 1 of 1: adenylate kinase (EC 2.7.4.3). Genes: adk (CWN80_13095, K1E5R2)
  AMP + ATP = 2 ADP [RHEA:12973]

Sub-pathway: AMP from adenine
Step 1 of 1: adenine phosphoribosyltransferase (EC 2.4.2.7). Genes: apt (CWN80_07325, K1EQ21)
  AMP + diphosphate = 5-phospho-alpha-D-ribose 1-diphosphate + adenine [RHEA:16609]
